Organism: Elaeis guineensis
Source: OilpalmCyc enzyme list, placed on PMN pathways by enzyme name (computationally predicted pathway/genome database)

Reactions in order:
1. a long-chain fatty acyl-[acyl-carrier protein] + malonyl-CoA + a reduced two electron carrier + H+ => a terminal olefin + 2 CO2 + a soluble [acyl-carrier protein] + coenzyme A + an oxidized electron carrier (EC 2.3.1)
   enzyme: fatty-acyl-[acp] elongase/decarboxylase, encoded by p5.00_sc00131_p0045

Genes (1): p5.00_sc00131_p0045

The pathway described above is: terminal olefins biosynthesis II

Identifier: PWY-7029
Synonyms: 1-alkenes biosynthesis II
Pathway class: Alkene Biosynthesis
Evidence in the reference record: computational

Summary (from the reference record of this pathway):
General Background Organisms produce hydrocarbons of different types by different mechanisms. Several mechanisms have been described for the production of hydrocarbons from fatty acids or their intermediates, including synthesis of alkanes from fatty aldehydes by decarbonylation (see alkane biosynthesis I and alkane biosynthesis II), synthesis of long-chain olefins by head-to head condensation of fatty acids (see for example hentriaconta-3,6,9,12,15,19,22,25,28-nonaene biosynthesis), and production of alkenes from fatty acids by decarboxylation (see terminal olefins biosynthesis I and terminal olefins biosynthesis II). 1-Alkenes are acyclic hydrocarbons with a single carbon-carbon double bond at the very end of the molecule. Terminal olefins are similar, but may contain additional double bonds throughout the molecule. They are natural products that have important industrial applications as both fuels and chemicals. 1-Alkenes have been reported to occur in both prokaryotes eukaryotes, and are produced by several mechanisms. One such mechanism is the decarbonylation of unsaturated fatty aldehydes [PMID 17731762, 3343228]. However, in some cases the alkenes are synthesized by decarboxylation of free fatty acids. Examples are 1-pentadecene in beetles of the genus Tribolium, 1-heptadecene and related higher unsaturated polyenes in plants such as Carthamus tinctorius [PMID 2583180, 3816783], and C23-C33 dienes and trienes in the green microalga Botryococcus braunii BOT88-2. About This Pathway The locations of double bonds and the stereochemistry of the n-alkadienes produced by the green algae Botryococcus braunii BOT88-2 resemble that of oleate, suggesting that oleate is the direct precursor of the n-alkadienes. Oleate is first extended by successive addition of C2 units derived from malonyl Co-A. Once the appropriate chain length is attained, the compound is decarboxylated and released from the complex. This system that has been named the elongation-decarboxylation mechanism. An isomerization system in Botryococcus braunii converts oleate to elaidate, resulting in production of both cis and trans dienes [PMID 12405558]. The cyanobacterium Synechococcus sp. PCC 7002 produces several terminal olefins [PMID 17731762], the major ones being 1-nonadecene and 1,14-nonadecadiene, although 1-octadecene and an unspecified form of octadecadiene are also formed [PMID 21531827]. These terminal olefins are produced from fatty-acyl-[acp] molecules that are one carbon shorter than the olefins in the same elongation-decarboxylation process that has been described in Botryococcus braunii. In Synechococcus sp. PCC 7002 this transformation is catalyzed by a single large polyketide synthase (PKS) that is encoded by the ols gene [PMID 21531827]. The synthase, which includes eight domains, catalyzes the transfer of the activated fatty acyl from a free carrier protein to an internal acyl-carrier protein module. Once loaded, a central extension module adds two carbons from malonyl-coenzyme A to the acyl-substrate (the third carbon is released as a CO2 molecule) and reduces the β-keto group to a β-hydroxyl. The β-hydroxyl group is activated via sulfation, and subsequently dehydrated, decarboxylated, and finally cleaved off as a terminal olefin [PMID 21531827].
